Organism: Mus musculus (translated from human by orthology)

Regulation collected from pathway and interaction resources:
Ar (Androgen receptor) regulates transcription of [this gene product] [HTRIdb; PMID 20610535]
E2f4 (Transcription factor E2F4) regulates transcription of [this gene product] [HTRIdb, PAZAR, ReMap, DoRothEA confidence B; PMID 17531812]
Binding partners, no direction known: Asf1b [HINT, IntAct; PMID 17353931, 33961781]

Target: Mms22l
Identifier: B1AUR6
Protein name: Protein MMS22-like